Tetrahydrofolate biosynthesis in Prevotella denticola CRIS 18C-A

Class: Cofactor biosynthesis. Proteins placed by automatic annotation (unreviewed entries).

Sub-pathway: 2-amino-4-hydroxy-6-hydroxymethyl-7,8-dihydropteridine diphosphate from 7,8-dihydroneopterin triphosphate
Step 3 of 4: dihydroneopterin aldolase (EC 4.1.2.25). Genes: folB (HMPREF9303_1070, F0H9V0)
  7,8-dihydroneopterin = 6-hydroxymethyl-7,8-dihydropterin + glycolaldehyde [RHEA:10540]

Sub-pathway: 5,6,7,8-tetrahydrofolate from 7,8-dihydrofolate
Step 1 of 1: dihydrofolate reductase (EC 1.5.1.3). Genes: folA (HMPREF9303_2077, F0HAE0)
  (6S)-5,6,7,8-tetrahydrofolate + NADP(+) = 7,8-dihydrofolate + NADPH + H(+) [RHEA:15009]

Not placed at a step:
Other members. Genes: HMPREF9303_0409 (F0H4G5), folK (HMPREF9303_0323, F0H5N6)
